Tetrahydrofolate biosynthesis in Anaeromyxobacter diazotrophicus

Class: Cofactor biosynthesis. Proteins placed by automatic annotation (unreviewed entries).

Sub-pathway: 7,8-dihydrofolate from 2-amino-4-hydroxy-6-hydroxymethyl-7,8-dihydropteridine diphosphate and 4-aminobenzoate
Step 1 of 2: dihydropteroate synthase (EC 2.5.1.15). Genes: folP (AMYX_19140, A0A7I9VL83)
  (7,8-dihydropterin-6-yl)methyl diphosphate + 4-aminobenzoate = 7,8-dihydropteroate + diphosphate [RHEA:19949]
Step 2 of 2: tetrahydrofolate synthase (EC 6.3.2.17); dihydrofolate synthase (EC 6.3.2.12). Genes: AMYX_27740 (A0A7I9VNP9)
  (6S)-5,6,7,8-tetrahydrofolyl-(gamma-L-Glu)(n) + L-glutamate + ATP = (6S)-5,6,7,8-tetrahydrofolyl-(gamma-L-Glu)(n+1) + ADP + phosphate + H(+) [RHEA:10580]
  7,8-dihydropteroate + L-glutamate + ATP = 7,8-dihydrofolate + ADP + phosphate + H(+) [RHEA:23584]
  (6R)-5,10-methylenetetrahydrofolyl-(gamma-L-Glu)(n) + L-glutamate + ATP = (6R)-5,10-methylenetetrahydrofolyl-(gamma-L-Glu)(n+1) + ADP + phosphate + H(+) [RHEA:51912]
  10-formyltetrahydrofolyl-(gamma-L-Glu)(n) + L-glutamate + ATP = 10-formyltetrahydrofolyl-(gamma-L-Glu)(n+1) + ADP + phosphate + H(+) [RHEA:51904]

Not placed at a step:
Other members. Genes: folK (AMYX_29440, A0A7I9VP75), AMYX_41020 (A0A7I9VST3)
